L-lysine degradation via saccharopine pathway in Trichoderma parareesei

Class: Amino-acid degradation. Proteins placed by automatic annotation (unreviewed entries).

Other members. Genes: A9Z42_0038600 (A0A2H2ZF07)
